Urea degradation in Secundilactobacillus collinoides

Class: Nitrogen metabolism. Proteins placed by automatic annotation (unreviewed entries).

Sub-pathway: CO(2) and NH(3) from urea (urease route)
Step 1 of 1: urease (EC 3.5.1.5). Genes: ureC (TY91_16455, A0A166FLW5), ureB (TY91_16460, A0A166FLY9)
  urea + 2 H2O + H(+) = hydrogencarbonate + 2 NH4(+) [RHEA:20557]
